# Lus10005967.g targets

Organism: Linum usitatissimum
Source: PlantRegMap

Targets with a motif in a conserved element (346):
Lus10038322.g, Lus10002920.g, Lus10017252.g, Lus10029246.g, Lus10011897.g, Lus10038083.g, Lus10025751.g, Lus10031422.g, Lus10011851.g, Lus10012510.g, Lus10029574.g, Lus10041291.g, Lus10040525.g, Lus10007150.g, Lus10043233.g, Lus10042140.g, Lus10018320.g, Lus10002829.g, Lus10014284.g, Lus10039064.g, Lus10022882.g, Lus10022951.g, Lus10009069.g, Lus10040909.g, Lus10037448.g,
Lus10041883.g, Lus10020993.g, Lus10030346.g, Lus10014927.g, Lus10025101.g, Lus10011783.g, Lus10040669.g, Lus10010024.g, Lus10041317.g, Lus10027204.g, Lus10030142.g, Lus10036611.g, Lus10019646.g, Lus10041214.g, Lus10026109.g, Lus10021470.g, Lus10037501.g, Lus10042321.g, Lus10021238.g, Lus10025140.g, Lus10021707.g, Lus10025496.g, Lus10023377.g, Lus10009940.g, Lus10012076.g,
Lus10001242.g, Lus10014193.g, Lus10041633.g, Lus10036526.g, Lus10035554.g, Lus10005700.g, Lus10034633.g, Lus10029773.g, Lus10009451.g, Lus10010858.g, Lus10008065.g, Lus10042258.g, Lus10023740.g, Lus10013769.g, Lus10039164.g, Lus10035244.g, Lus10006148.g, Lus10023839.g, Lus10001996.g, Lus10027379.g, Lus10010285.g, Lus10036674.g, Lus10008978.g, Lus10000492.g, Lus10021769.g,
Lus10030628.g, Lus10022301.g, Lus10028452.g, Lus10010302.g, Lus10004978.g, Lus10008660.g, Lus10012775.g, Lus10011274.g, Lus10042570.g, Lus10038355.g, Lus10036886.g, Lus10004021.g, Lus10019038.g, Lus10033957.g, Lus10022029.g, Lus10026343.g, Lus10035513.g, Lus10028822.g, Lus10032554.g, Lus10001251.g, Lus10022808.g, Lus10010627.g, Lus10015053.g, Lus10003245.g, Lus10005459.g,
Lus10002814.g, Lus10027281.g, Lus10007244.g, Lus10011430.g, Lus10020319.g, Lus10008004.g, Lus10029283.g, Lus10017385.g, Lus10026918.g, Lus10016920.g, Lus10003525.g, Lus10017741.g, Lus10040919.g, Lus10014286.g, Lus10010224.g, Lus10014698.g, Lus10041402.g, Lus10002982.g, Lus10023077.g, Lus10033840.g, Lus10014268.g, Lus10000985.g, Lus10036476.g, Lus10040757.g, Lus10014305.g,
Lus10032206.g, Lus10029748.g, Lus10030268.g, Lus10018730.g, Lus10036166.g, Lus10026671.g, Lus10009886.g, Lus10017132.g, Lus10003399.g, Lus10039875.g, Lus10028603.g, Lus10013012.g, Lus10042909.g, Lus10025053.g, Lus10003320.g, Lus10007715.g, Lus10020790.g, Lus10009373.g, Lus10026912.g, Lus10004400.g, Lus10013136.g, Lus10038816.g, Lus10001763.g, Lus10025435.g, Lus10002836.g,
Lus10041750.g, Lus10019546.g, Lus10017493.g, Lus10002939.g, Lus10014041.g, Lus10028915.g, Lus10024806.g, Lus10023268.g, Lus10037396.g, Lus10033748.g, Lus10043483.g, Lus10027735.g, Lus10013250.g, Lus10012387.g, Lus10018894.g, Lus10024505.g, Lus10023581.g, Lus10020285.g, Lus10000844.g, Lus10035829.g, Lus10029887.g, Lus10000553.g, Lus10022862.g, Lus10026344.g, Lus10002079.g,
Lus10026647.g, Lus10024295.g, Lus10020325.g, Lus10008782.g, Lus10040458.g, Lus10021551.g, Lus10023830.g, Lus10032262.g, Lus10021892.g, Lus10009018.g, Lus10004401.g, Lus10034815.g, Lus10005377.g, Lus10041924.g, Lus10033039.g, Lus10013876.g, Lus10001558.g, Lus10031828.g, Lus10025232.g, Lus10022356.g, Lus10029770.g, Lus10017968.g, Lus10040454.g, Lus10041905.g, Lus10012007.g,
Lus10015295.g, Lus10028589.g, Lus10007585.g, Lus10034496.g, Lus10024804.g, Lus10015980.g, Lus10021509.g, Lus10031826.g, Lus10002912.g, Lus10025992.g, Lus10037135.g, Lus10020116.g, Lus10040123.g, Lus10039377.g, Lus10017142.g, Lus10039596.g, Lus10026275.g, Lus10000888.g, Lus10018651.g, Lus10037638.g, Lus10024371.g, Lus10022431.g, Lus10042584.g, Lus10015496.g, Lus10002664.g,
Lus10036784.g, Lus10013875.g, Lus10027282.g, Lus10007518.g, Lus10034551.g, Lus10008462.g, Lus10027189.g, Lus10029749.g, Lus10031087.g, Lus10009801.g, Lus10028445.g, Lus10021295.g, Lus10031257.g, Lus10005019.g, Lus10023994.g, Lus10002298.g, Lus10022560.g, Lus10030772.g, Lus10018748.g, Lus10010854.g, Lus10040394.g, Lus10026656.g, Lus10035092.g, Lus10025087.g, Lus10035570.g,
Lus10036685.g, Lus10019324.g, Lus10041655.g, Lus10003701.g, Lus10042020.g, Lus10011364.g, Lus10021483.g, Lus10036675.g, Lus10022908.g, Lus10037351.g, Lus10013689.g, Lus10042327.g, Lus10012294.g, Lus10019082.g, Lus10031068.g, Lus10022889.g, Lus10011712.g, Lus10006304.g, Lus10013281.g, Lus10023368.g, Lus10026706.g, Lus10035464.g, Lus10038963.g, Lus10040268.g, Lus10021146.g,
Lus10004834.g, Lus10014988.g, Lus10037286.g, Lus10014661.g, Lus10006619.g, Lus10014239.g, Lus10023367.g, Lus10040944.g, Lus10042802.g, Lus10035284.g, Lus10032391.g, Lus10017197.g, Lus10007495.g, Lus10024878.g, Lus10026338.g, Lus10012961.g, Lus10033594.g, Lus10026673.g, Lus10023439.g, Lus10021631.g, Lus10014839.g, Lus10004216.g, Lus10034270.g, Lus10003526.g, Lus10023512.g,
Lus10005981.g, Lus10042779.g, Lus10028469.g, Lus10028056.g, Lus10001644.g, Lus10012723.g, Lus10030042.g, Lus10019506.g, Lus10025989.g, Lus10036683.g, Lus10039253.g, Lus10022406.g, Lus10023121.g, Lus10016645.g, Lus10023949.g, Lus10016736.g, Lus10023941.g, Lus10041882.g, Lus10017193.g, Lus10011113.g, Lus10017341.g, Lus10042780.g, Lus10037096.g, Lus10031104.g, Lus10027667.g,
Lus10029420.g, Lus10039537.g, Lus10001586.g, Lus10005668.g, Lus10001481.g, Lus10024916.g, Lus10020654.g, Lus10008803.g, Lus10031259.g, Lus10016009.g, Lus10009133.g, Lus10029769.g, Lus10022300.g, Lus10042320.g, Lus10042873.g, Lus10037238.g, Lus10034001.g, Lus10009851.g, Lus10021290.g, Lus10035472.g, Lus10002418.g
